Organism: Chinchilla lanigera
Source: Rat Genome Database Pathway Ontology annotations
Evidence codes: ISO sequence orthology

Genes annotated directly (27):
- Birc3 (baculoviral IAP repeat containing 3): ISO from PID; ISO PMID:23085193
- Bag4 (BAG cochaperone 4): ISO from PID; ISO PMID:12655295
- Ripk1 (receptor interacting serine/threonine kinase 1): ISO from PID; ISO PMID:12655295
- Sharpin (SHANK associated RH domain interactor): ISO PMID:23085193
- Rbck1 (RANBP2-type and C3HC4-type zinc finger containing 1): ISO PMID:23085193
- Cyld (CYLD lysine 63 deubiquitinase): ISO from PID; ISO PMID:21119682
- Ikbkb (inhibitor of nuclear factor kappa B kinase subunit beta): ISO from PID; ISO PMID:12655295
- Tab3 (TGF-beta activated kinase 1 (MAP3K7) binding protein 3): ISO PMID:21135871
- Tnfrsf1a (TNF receptor superfamily member 1A): ISO from PID; ISO PMID:12655295; ISO PMID:20967881
- Itch (itchy E3 ubiquitin protein ligase): ISO PMID:21119682
- Chuk (component of inhibitor of nuclear factor kappa B kinase complex): ISO from PID; ISO PMID:12655295
- Tnfaip3 (TNF alpha induced protein 3): ISO from PID; ISO PMID:21119682
- Tnfrsf1b (TNF receptor superfamily member 1B): ISO from PID; ISO PMID:12655295
- Tax1bp1 (Tax1 binding protein 1): ISO PMID:21119682
- Adam17 (ADAM metallopeptidase domain 17): ISO from PID; ISO PMID:12655295
- Tab1 (TGF-beta activated kinase 1 (MAP3K7) binding protein 1): ISO from PID; ISO PMID:21135871
- Fadd (Fas associated via death domain): ISO from PID; ISO PMID:12655295
- Traf2 (TNF receptor associated factor 2): ISO from PID; ISO PMID:12655295; ISO PMID:20967881
- Map3k7 (mitogen-activated protein kinase kinase kinase 7): ISO from PID; ISO PMID:21135871
- Tradd (TNFRSF1A associated via death domain): ISO from PID; ISO PMID:12655295
- Birc2 (baculoviral IAP repeat containing 2): ISO from PID; ISO PMID:23085193
- Tab2 (TGF-beta activated kinase 1 (MAP3K7) binding protein 2): ISO from PID; ISO PMID:21135871
- Traf5 (TNF receptor associated factor 5): ISO PMID:23085193
- Ikbkg (inhibitor of nuclear factor kappa B kinase regulatory subunit gamma): ISO from PID; ISO PMID:12655295
- Rnf31 (ring finger protein 31): ISO PMID:23085193
- Rnf11 (ring finger protein 11): ISO PMID:21119682
- Tnf: ISO from PID; ISO PMID:12655295

Genes annotated directly: ISO from PID (26):
- Madd (MAP kinase activating death domain)
- Prkci (protein kinase C iota)
- Nrk (Nik related kinase)
- Map4k4 (mitogen-activated protein kinase kinase kinase kinase 4)
- Prkcz (protein kinase C zeta)
- Map3k5 (mitogen-activated protein kinase kinase kinase 5)
- Traf1 (TNF receptor associated factor 1)
- Map4k5 (mitogen-activated protein kinase kinase kinase kinase 5)
- Map3k1 (mitogen-activated protein kinase kinase kinase 1)
- Tnik (TRAF2 and NCK interacting kinase)
- Nsmaf (neutral sphingomyelinase activation associated factor)
- Smpd1 (sphingomyelin phosphodiesterase 1)
- Smpd2 (sphingomyelin phosphodiesterase 2)
- Rack1 (receptor for activated C kinase 1)
- Map3k3 (mitogen-activated protein kinase kinase kinase 3)
- Map2k7 (mitogen-activated protein kinase kinase 7)
- Rffl (ring finger and FYVE like domain containing E3 ubiquitin protein ligase)
- Cav1 (caveolin 1)
- Map4k3 (mitogen-activated protein kinase kinase kinase kinase 3)
- Map4k2 (mitogen-activated protein kinase kinase kinase kinase 2)
- Map2k3 (mitogen-activated protein kinase kinase 3)
- Casp8 (caspase 8)
- Rela (RELA proto-oncogene, NF-kB subunit)
- Stat1 (signal transducer and activator of transcription 1)
- Sqstm1 (sequestosome 1)
- Nfkb1 (nuclear factor kappa B subunit 1)

Pathway: tumor necrosis factor mediated signaling pathway
Tumor necrosis factor (Tnf) signaling plays pivotal roles in immunity, cell proliferation, differentiation and apoptosis by activating several pathways. NF-kB is a major pathway activated by Tnf; others include JNK and P38 MAPK. Through receptor-associated adapters, Tnf elicits apoptosis via the extrinsic pathway. Deregulation of Tnf signaling has been implicated in a great number of human diseases - cerebral malaria, cancer and multiple sclerosis are a few examples.
Identifier: PW:0000233
Parent terms: is a extrinsic apoptotic pathway; is a tumor necrosis factor superfamily mediated signaling pathway; is a pro-inflammatory cytokine mediated pathway
